Ectoine biosynthesis in Brachybacterium alimentarium

Class: Amine and polyamine biosynthesis. Proteins placed by automatic annotation (unreviewed entries).

Sub-pathway: L-ectoine from L-aspartate 4-semialdehyde
Step 1 of 3: diaminobutyrate--2-oxoglutarate transaminase (EC 2.6.1.76). Genes: ectB (CIK66_17240, A0A2A3YF09)
  L-2,4-diaminobutanoate + 2-oxoglutarate = L-aspartate 4-semialdehyde + L-glutamate [RHEA:11160]
Step 2 of 3: diaminobutyrate acetyltransferase (EC 2.3.1.178). Genes: ectA (CIK66_17235, A0A2A3YES7)
  L-2,4-diaminobutanoate + acetyl-CoA = (2S)-4-acetamido-2-aminobutanoate + CoA + H(+) [RHEA:16901]
Step 3 of 3: ectoine synthase (EC 4.2.1.108). Genes: ectC (CIK66_17245, A0A2A3YDH4)
  (2S)-4-acetamido-2-aminobutanoate = L-ectoine + H2O [RHEA:17281]
